Peroxisome - Microvirga sp. 17 mud 1-3
KEGG pathway miv04146
Organism: Microvirga sp. 17 mud 1-3 (Prokaryotes > Bacteria > Alphaproteobacteria > Microvirga)
The steps and any description are KEGG's general ones. This genome's genes are matched to them by orthology.
Class: Cellular Processes > Transport and catabolism

Peroxisomes are essential organelles that play a key role in redox signalling and lipid homeostasis. They contribute to many crucial metabolic processes such as fatty acid oxidation, biosynthesis of ether lipids and free radical detoxification. The biogenesis of peroxisomes starts with the early peroxins PEX3, PEX16 and PEX19 and proceeds via several steps. The import of membrane proteins into peroxisomes needs PEX19 for recognition, targeting and insertion via docking at PEX3. Matrix proteins in the cytosol are recognized by peroxisomal targeting signals (PTS) and transported to the docking complex at the peroxisomal membrane. Peroxisomes' deficiencies lead to severe and often fatal inherited peroxisomal disorders (PD). PDs are usually classified in two groups. The first group is disorders of peroxisome biogenesis which include Zellweger syndrome, and the second group is single peroxisomal enzyme deficiencies.

[Genes]
- C4E04_04715: long-chain fatty acid--CoA ligase [K01897; EC 6.2.1.3]
- C4E04_05840: long-chain fatty acid--CoA ligase [K01897; EC 6.2.1.3]
- C4E04_15295: NAD(+) diphosphatase [K03426; EC 3.6.1.22]
- C4E04_13305: NADP-dependent isocitrate dehydrogenase [K00031; EC 1.1.1.42]
- C4E04_00855: catalase [K03781; EC 1.11.1.6]
- C4E04_05945: catalase [K03781; EC 1.11.1.6]
- C4E04_06640: superoxide dismutase [K04564; EC 1.15.1.1]
